# Neurotrophin signaling pathway - Manis javanica (Malayan pangolin)
KEGG pathway mjv04722
Organism: Manis javanica (Malayan pangolin) (Eukaryotes > Animals > Mammals > Pholidota)
The steps and any description are KEGG's general ones. This genome's genes are matched to them by orthology.
Class: Organismal Systems > Nervous system

Neurotrophins are a family of trophic factors involved in differentiation and survival of neural cells. The neurotrophin family consists of nerve growth factor (NGF), brain derived neurotrophic factor (BDNF), neurotrophin 3 (NT-3), and neurotrophin 4 (NT-4). Neurotrophins exert their functions through engagement of Trk tyrosine kinase receptors or p75 neurotrophin receptor (p75NTR). Neurotrophin/Trk signaling is regulated by connecting a variety of intracellular signaling cascades, which include MAPK pathway, PI-3 kinase pathway, and PLC pathway, transmitting positive signals like enhanced survival and growth. On the other hand, p75NTR transmits both positive and nagative signals. These signals play an important role for neural development and additional higher-order activities such as learning and memory.

## Interactions and regulation (reference wiring, genes placed by orthology)
  NGF activates NTRK1 and NGFR by binding.
  NTRK1 activates KIDINS220, SH2B2, SH2B1/SH2B3, SHC1 group (SHC1, SHC2, SHC3, SHC4, 118972101 [SHC1]) and IRS1 by phosphorylation.
  NTRK1 activates FRS2 and PLCG1/PLCG2.
  NTRK1 binds GRB2, ABL1 and MATK.
  FRS2 binds CRKL/CRK.
  CRKL/CRK binds RAPGEF1.
  RAPGEF1 activates RAP1A/RAP1B/108392641 [RAP1B].
  RAP1A/RAP1B/108392641 [RAP1B] activates BRAF/108394305 [BRAF].
  BRAF/108394305 [BRAF] activates MAP2K1/MAP2K2.
  MAP2K1/MAP2K2 activates MAPK3/MAPK1 by phosphorylation.
  MAPK3/MAPK1 activates RPS6KA3 group (RPS6KA3, RPS6KA1, RPS6KA6, RPS6KA2) and RPS6KA5 by phosphorylation.
  MAPK3/MAPK1 inhibits HRAS group (HRAS, KRAS, NRAS, 118967667 [HRAS]) by phosphorylation.
  HRAS group activates RAF1/BRAF/108394305 [BRAF] and PIK3R2 group (PIK3R2, PIK3R1, PIK3R3, PIK3CA, PIK3CD, PIK3CB).
  HRAS group indirectly activates MAP3K3.
  HRAS group indirectly activates MAPK12/MAPK13/MAPK14 by phosphorylation.
  MAP3K3 activates MAP2K5 by phosphorylation.
  MAP2K5 activates MAPK7 by phosphorylation.
  MAPK7 activates RPS6KA3 group by phosphorylation.
  RPS6KA3 group activates ATF4 by phosphorylation.
  RPS6KA3 group inhibits HRAS group by phosphorylation.
  ATF4 induces expression of BCL2.
  RAF1/BRAF/108394305 [BRAF] activates MAP2K1/MAP2K2 by phosphorylation.
  MAPK12/MAPK13/MAPK14 activates MAPKAPK2 by phosphorylation.
  MAPKAPK2 activates ATF4.
  PIK3R2 group activates AKT1/AKT2/AKT3 and PDPK1 via Phosphatidylinositol-3,4,5-trisphosphate.
  PDPK1 activates AKT1/AKT2/AKT3.
  AKT1/AKT2/AKT3 indirectly phosphorylates NFKBIB/NFKBIA/NFKBIE.
  AKT1/AKT2/AKT3 inhibits FOXO3, BAD and GSK3B by phosphorylation.
  FOXO3 induces expression of FASLG.
  NFKBIB/NFKBIA/NFKBIE dissociates from NFKB1/RELA.
  RPS6KA5 activates ATF4 by phosphorylation.
  KIDINS220 binds CRKL/CRK.
  SH2B1/SH2B3 binds GRB2.
  GRB2 binds SOS2/SOS1 and 108405695 [PTPN11].
  108405695 [PTPN11] binds PIK3R2 group.
  SOS2/SOS1 activates HRAS group.
  SH2B2 binds GRB2.
  IRS1 activates PIK3R2 group.
  SHC1 group binds GAB1 and GRB2.
  GAB1 binds PIK3R2 group.
  PLCG1/PLCG2 activates PRKCD via Diacylglycerol.
  PLCG1/PLCG2 activates CALML4 group (CALML4, CALML6, CALM3, CALM2, CALM1, 108383704 [CALM]) via Calcium cation.
  CALML4 group activates CAMK2A group (CAMK2A, CAMK2B, CAMK2G, CAMK2D, CAMK4).
  CAMK2A group indirectly activates ATF4.
  PRKCD activates MAP2K1/MAP2K2.
  NGFR binds ARHGDIG/ARHGDIA/ARHGDIB, PRDM4, MAGED1, TRAF6, ZNF274, RIPK2, IRAK1 group (IRAK1, IRAK3, IRAK4, 108408138 [IRAK2]) and SORT1.
  NGFR inhibits RHOA.
  NGFR activates CDC42, RAC1 and BEX3.
  NGFR inhibits PIK3R2 group via N-Acylsphingosine.
  ARHGDIG/ARHGDIA/ARHGDIB activates RHOA.
  TRAF6 ubiquitinates ZNF274.
  TRAF6 activates MAPK9/MAPK8/MAPK10.
  MAPK9/MAPK8/MAPK10 activates JUN and TP53/118974052 [TP53].
  TP53/118974052 [TP53] activates BAX/118969429 [BAX].
  BEX3 binds YWHAE.
  RAC1 activates MAP3K1 and MAP3K5.
  MAP3K5 activates MAP2K7.
  MAP2K7 activates MAPK9/MAPK8/MAPK10.
  MAP3K1 activates MAP2K7.
  CDC42 activates MAP3K1 and MAP3K5.
  BDNF activates NTRK2 and NGFR by binding.
  NTRK2 activates SH2B2, SH2B1/SH2B3, SHC1 group and IRS1 by phosphorylation.
  NTRK2 binds GRB2, ABL1 and MATK.
  NTRK2 activates PLCG1/PLCG2.
  NTF4 activates NTRK2 and NGFR by binding.
  NTF3 activates NTRK1, NTRK2, NTRK3 and NGFR by binding.
  NTRK3 activates SH2B2, SH2B1/SH2B3, SHC1 group and IRS1 by phosphorylation.
  NTRK3 binds GRB2, ABL1 and MATK.
  NTRK3 activates PLCG1/PLCG2.
  TP73 inhibits TP53/118974052 [TP53].
  The complex of IRAK1 group + TRAF6 indirectly activates IKBKB.
  IKBKB phosphorylates NFKBIB/NFKBIA/NFKBIE.

## Genes
  NGF (108386081): beta-nerve growth factor [K02582]
  BDNF (108401589): neurotrophic factor BDNF precursor form isoform X1 [K04355]
  NTF4 (108400338): neurotrophin-4 [K12457]
  NTF3 (108395105): neurotrophin-3 isoform X2 [K04356]
  NTRK1 (108383338): high affinity nerve growth factor receptor [K03176; EC 2.7.10.1]
  NTRK2 (108400418): BDNF/NT-3 growth factors receptor isoform X1 [K04360; EC 2.7.10.1]
  NTRK3 (108402158): NT-3 growth factor receptor isoform X1 [K05101; EC 2.7.10.1]
  SH2B2 (108389845): SH2B adapter protein 2 isoform X5 [K07193]
  SH2B1 (108385495): SH2B adapter protein 1 isoform X1 [K12459]
  SH2B3 (108400539): SH2B adapter protein 3 isoform X1 [K12459]
  GRB2 (108400653): growth factor receptor-bound protein 2 [K04364]
  SOS2 (108391894): son of sevenless homolog 2 isoform X1 [K03099]
  SOS1 (108385648): son of sevenless homolog 1 isoform X1 [K03099]
  HRAS (108408627): GTPase HRas isoform X1 [K02833]
  118967667: GTPase HRas-like isoform X1 [K02833]
  KRAS (108395842): GTPase KRas isoform X1 [K07827]
  NRAS (108398047): GTPase NRas [K07828]
  RAF1 (108394341): RAF proto-oncogene serine/threonine-protein kinase isoform X1 [K04366; EC 2.7.11.1]
  BRAF (108387830): serine/threonine-protein kinase B-raf isoform X1 [K04365; EC 2.7.11.1]
  108394305: LOW QUALITY PROTEIN: serine/threonine-protein kinase B-raf-like [K04365; EC 2.7.11.1]
  MAP2K1 (108392139): dual specificity mitogen-activated protein kinase kinase 1 isoform X1 [K04368; EC 2.7.12.2]
  MAP2K2 (108385046): dual specificity mitogen-activated protein kinase kinase 2 isoform X3 [K04369; EC 2.7.12.2]
  MAPK3 (108398454): mitogen-activated protein kinase 3 [K04371; EC 2.7.11.24]
  MAPK1 (108400663): mitogen-activated protein kinase 1 isoform X1 [K04371; EC 2.7.11.24]
  RPS6KA3 (108396401): ribosomal protein S6 kinase alpha-3 isoform X2 [K04373; EC 2.7.11.1]
  RPS6KA1 (108397840): ribosomal protein S6 kinase alpha-1 isoform X2 [K04373; EC 2.7.11.1]
  RPS6KA6 (108401853): ribosomal protein S6 kinase alpha-6 isoform X1 [K04373; EC 2.7.11.1]
  RPS6KA2 (108404175): ribosomal protein S6 kinase alpha-2 isoform X4 [K04373; EC 2.7.11.1]
  RPS6KA5 (108401059): ribosomal protein S6 kinase alpha-5 isoform X2 [K04445; EC 2.7.11.1]
  ATF4 (108397369): cyclic AMP-dependent transcription factor ATF-4 [K04374]
  BCL2 (108385222): apoptosis regulator Bcl-2 isoform X1 [K02161]
  KIDINS220 (108384273): kinase D-interacting substrate of 220 kDa isoform X2 [K12460]
  FRS2 (108405521): fibroblast growth factor receptor substrate 2 [K12461]
  CRKL (108408988): crk-like protein [K04438]
  CRK (108394533): adapter molecule crk isoform X1 [K04438]
  RAPGEF1 (108406801): rap guanine nucleotide exchange factor 1 isoform X18 [K06277]
  RAP1A (108395546): ras-related protein Rap-1A [K04353]
  RAP1B (108407356): ras-related protein Rap-1b [K07836]
  108392641: LOW QUALITY PROTEIN: ras-related protein Rap-1b-like [K07836]
  MAP3K3 (108401834): mitogen-activated protein kinase kinase kinase 3 isoform X1 [K04421; EC 2.7.11.25]
  MAP2K5 (108409326): dual specificity mitogen-activated protein kinase kinase 5 isoform X1 [K04463; EC 2.7.12.2]
  MAPK7 (108409115): mitogen-activated protein kinase 7 isoform X2 [K04464; EC 2.7.11.24]
  MAPK12 (108395598): mitogen-activated protein kinase 12 isoform X9 [K04441; EC 2.7.11.24]
  MAPK13 (108394635): mitogen-activated protein kinase 13 isoform X1 [K04441; EC 2.7.11.24]
  MAPK14 (108394636): mitogen-activated protein kinase 14 isoform X1 [K04441; EC 2.7.11.24]
  MAPKAPK2 (108403019): MAP kinase-activated protein kinase 2 isoform X2 [K04443; EC 2.7.11.1]
  SHC1 (108407280): SHC-transforming protein 1 isoform X1 [K06279]
  118972101: SHC-transforming protein 1 [K06279]
  SHC2 (108391745): SHC-transforming protein 2 isoform X2 [K17447]
  SHC3 (108394387): SHC-transforming protein 3 isoform X1 [K17448]
  SHC4 (108402352): SHC-transforming protein 4 [K17449]
  GAB1 (108409341): GRB2-associated-binding protein 1 isoform X6 [K09593]
  PIK3R2 (108383561): phosphatidylinositol 3-kinase regulatory subunit beta [K02649]
  PIK3R1 (108390475): phosphatidylinositol 3-kinase regulatory subunit alpha isoform X2 [K02649]
  PIK3R3 (108395975): phosphatidylinositol 3-kinase regulatory subunit gamma isoform X2 [K02649]
  PIK3CA (108406544): phosphatidylinositol 4,5-bisphosphate 3-kinase catalytic subunit alpha isoform [K00922; EC 2.7.1.153]
  PIK3CD (108390365): phosphatidylinositol 4,5-bisphosphate 3-kinase catalytic subunit delta isoform isoform X1 [K00922; EC 2.7.1.153]
  PIK3CB (108400388): phosphatidylinositol 4,5-bisphosphate 3-kinase catalytic subunit beta isoform isoform X3 [K00922; EC 2.7.1.153]
  AKT1 (108397433): RAC-alpha serine/threonine-protein kinase [K04456; EC 2.7.11.1]
  AKT2 (108390484): RAC-beta serine/threonine-protein kinase isoform X1 [K04456; EC 2.7.11.1]
  AKT3 (108393746): RAC-gamma serine/threonine-protein kinase isoform X2 [K04456; EC 2.7.11.1]
  NFKBIB (108395444): NF-kappa-B inhibitor beta [K02581]
  NFKBIA (108402523): NF-kappa-B inhibitor alpha [K04734]
  NFKBIE (108407145): NF-kappa-B inhibitor epsilon [K05872]
  NFKB1 (108391706): nuclear factor NF-kappa-B p105 subunit [K02580]
  RELA (108397005): transcription factor p65 isoform X1 [K04735]
  FOXO3 (108390100): forkhead box protein O3 isoform X1 [K09408]
  FASLG (108401438): tumor necrosis factor ligand superfamily member 6 [K04389]
  BAD (108407571): bcl2-associated agonist of cell death isoform X1 [K02158]
  GSK3B (108389003): glycogen synthase kinase-3 beta isoform X1 [K03083; EC 2.7.11.26]
  PDPK1 (108399811): 3-phosphoinositide-dependent protein kinase 1 isoform X4 [K06276; EC 2.7.11.1]
  IRS1 (108397189): insulin receptor substrate 1 [K16172]
  PLCG1 (108407248): 1-phosphatidylinositol 4,5-bisphosphate phosphodiesterase gamma-1 isoform X3 [K01116; EC 3.1.4.11]
  PLCG2 (108400464): 1-phosphatidylinositol 4,5-bisphosphate phosphodiesterase gamma-2 isoform X1 [K05859; EC 3.1.4.11]
  PRKCD (108408298): protein kinase C delta type [K06068; EC 2.7.11.13]
  CALML4 (108406654): calmodulin-like protein 4 isoform X1 [K02183]
  CALML6 (108386142): LOW QUALITY PROTEIN: calmodulin-like protein 6 [K02183]
  108383704: calmodulin-A-like [K02183]
  CALM3 (108406136): calmodulin-3 [K02183]
  CALM2 (108391461): calmodulin-2 [K02183]
  CALM1 (108389026): calmodulin-1 [K02183]
  CAMK2A (108385398): calcium/calmodulin-dependent protein kinase type II subunit alpha isoform X1 [K04515; EC 2.7.11.17]
  CAMK2B (108394027): calcium/calmodulin-dependent protein kinase type II subunit beta isoform X1 [K04515; EC 2.7.11.17]
  CAMK2G (108398760): calcium/calmodulin-dependent protein kinase type II subunit gamma isoform X1 [K04515; EC 2.7.11.17]
  CAMK2D (108400883): calcium/calmodulin-dependent protein kinase type II subunit delta isoform X1 [K04515; EC 2.7.11.17]
  CAMK4 (108390709): calcium/calmodulin-dependent protein kinase type IV isoform X1 [K05869; EC 2.7.11.17]
  ABL1 (108408195): tyrosine-protein kinase ABL1 isoform X1 [K06619; EC 2.7.10.2]
  108405695: tyrosine-protein phosphatase non-receptor type 11-like isoform X1 [K07293; EC 3.1.3.48]
  MATK (108384781): LOW QUALITY PROTEIN: megakaryocyte-associated tyrosine-protein kinase [K08888; EC 2.7.10.2]
  NGFR (108391063): tumor necrosis factor receptor superfamily member 16 [K02583]
  ARHGDIG (108408104): rho GDP-dissociation inhibitor 3 [K12462]
  ARHGDIA (108395236): rho GDP-dissociation inhibitor 1 [K12462]
  ARHGDIB (108403131): rho GDP-dissociation inhibitor 2 isoform X1 [K12462]
  RHOA (108383250): transforming protein RhoA [K04513]
  CDC42 (108391531): cell division control protein 42 homolog isoform X1 [K04393]
  RAC1 (108407595): ras-related C3 botulinum toxin substrate 1 isoform X1 [K04392]
  MAP3K1 (108384016): mitogen-activated protein kinase kinase kinase 1 isoform X3 [K04416; EC 2.7.11.25]
  MAP3K5 (108401094): mitogen-activated protein kinase kinase kinase 5 isoform X1 [K04426; EC 2.7.11.25]
  MAP2K7 (108409616): dual specificity mitogen-activated protein kinase kinase 7 isoform X1 [K04431; EC 2.7.12.2]
  MAPK9 (108396943): mitogen-activated protein kinase 9 isoform X1 [K04440; EC 2.7.11.24]
  MAPK8 (108384893): mitogen-activated protein kinase 8 isoform X1 [K04440; EC 2.7.11.24]
  MAPK10 (108385635): mitogen-activated protein kinase 10 isoform X4 [K04440; EC 2.7.11.24]
  JUN (108386817): transcription factor Jun [K04448]
  TP53 (108404266): cellular tumor antigen p53 [K04451]
  118974052: cellular tumor antigen p53 [K04451]
  BAX (108400315): apoptosis regulator BAX isoform X2 [K02159]
  118969429: apoptosis regulator BAX [K02159]
  TP73 (108386315): tumor protein p73 isoform X1 [K10148]
  TRAF6 (108390300): TNF receptor-associated factor 6 [K03175; EC 2.3.2.27]
  ZNF274 (108387098): neurotrophin receptor-interacting factor homolog [K12458]
  PRDM4 (108399358): PR domain zinc finger protein 4 isoform X1 [K12463; EC 2.1.1.-]
  MAGED1 (108402736): melanoma-associated antigen D1 [K12464]
  BEX3 (108397332): protein BEX3 [K12465]
  YWHAE (108394547): 14-3-3 protein epsilon isoform X1 [K06630]
  RIPK2 (108395321): receptor-interacting serine/threonine-protein kinase 2 isoform X1 [K08846; EC 2.7.11.1]
  IRAK1 (108409511): interleukin-1 receptor-associated kinase 1 isoform X1 [K04730; EC 2.7.11.1]
  108408138: interleukin-1 receptor-associated kinase-like 2 isoform X1 [K04731; EC 2.7.11.1]
  IRAK3 (108405730): interleukin-1 receptor-associated kinase 3 [K04732; EC 2.7.11.1]
  IRAK4 (108396677): interleukin-1 receptor-associated kinase 4 isoform X3 [K04733; EC 2.7.11.1]
  IKBKB (108399795): inhibitor of nuclear factor kappa-B kinase subunit beta isoform X1 [K07209; EC 2.7.11.10]
  SORT1 (108400474): sortilin isoform X3 [K12388]
  PSEN1 (108395378): presenilin-1 [K04505; EC 3.4.23.-]
  PSEN2 (108396215): presenilin-2 isoform X1 [K04522; EC 3.4.23.-]

## Compounds on the reference map, across all species
Calcium cation; Diacylglycerol; N-Acylsphingosine; D-myo-Inositol 1,4,5-trisphosphate; Phosphatidylinositol-3,4,5-trisphosphate

## Related pathways
  MAPK signaling pathway; Ubiquitin mediated proteolysis; Apoptosis; Long-term potentiation; Regulation of actin cytoskeleton
